Prostaglandin biosynthesis in Neomonachus schauinslandi

Class: Lipid metabolism. Proteins placed by automatic annotation (unreviewed entries).

Member: prostaglandin-E synthase (EC 5.3.99.3). Genes: PTGES3 (A0A2Y9H0E8)
  prostaglandin H2 = prostaglandin E2 [RHEA:12893]
Member: prostaglandin-E synthase (EC 5.3.99.3). Genes: PTGES2 (A0A2Y9H5S7)
  prostaglandin H2 = prostaglandin E2 [RHEA:12893]
  prostaglandin H2 = (12S)-hydroxy-(5Z,8E,10E)-heptadecatrienoate + malonaldehyde [RHEA:48644]
Member: prostaglandin-endoperoxide synthase (EC 1.14.99.1). Genes: PTGS1 (A0A8M1MSZ6)
  (5Z,8Z,11Z,14Z)-eicosatetraenoate + AH2 + 2 O2 = prostaglandin H2 + A + H2O [RHEA:23728]
  (9Z,12Z)-octadecadienoate + AH2 + O2 = (9R)-hydroxy-(10E,12Z)-octadecadienoate + A + H2O [RHEA:75447]
  (9Z,12Z)-octadecadienoate + AH2 + O2 = (9S)-hydroxy-(10E,12Z)-octadecadienoate + A + H2O [RHEA:75459]
  (9Z,12Z)-octadecadienoate + AH2 + O2 = (13S)-hydroxy-(9Z,11E)-octadecadienoate + A + H2O [RHEA:75451]
  (9Z,12Z)-octadecadienoate + AH2 + O2 = (13R)-hydroxy-(9Z,11E)-octadecadienoate + A + H2O [RHEA:75455]
  (5Z,8Z,11Z,14Z)-eicosatetraenoate + 2 O2 = prostaglandin G2 [RHEA:42596]
  prostaglandin G2 + AH2 = prostaglandin H2 + A + H2O [RHEA:42600]
Member: prostaglandin-endoperoxide synthase (EC 1.14.99.1). Genes: PTGS1 (A0A2Y9HC16)
  (9Z,12Z)-octadecadienoate + AH2 + O2 = (9R)-hydroxy-(10E,12Z)-octadecadienoate + A + H2O [RHEA:75447]
  (5Z,8Z,11Z,14Z)-eicosatetraenoate + AH2 + 2 O2 = prostaglandin H2 + A + H2O [RHEA:23728]
  (9Z,12Z)-octadecadienoate + AH2 + O2 = (9S)-hydroxy-(10E,12Z)-octadecadienoate + A + H2O [RHEA:75459]
  (9Z,12Z)-octadecadienoate + AH2 + O2 = (13S)-hydroxy-(9Z,11E)-octadecadienoate + A + H2O [RHEA:75451]
  (9Z,12Z)-octadecadienoate + AH2 + O2 = (13R)-hydroxy-(9Z,11E)-octadecadienoate + A + H2O [RHEA:75455]
  (5Z,8Z,11Z,14Z)-eicosatetraenoate + 2 O2 = prostaglandin G2 [RHEA:42596]
  prostaglandin G2 + AH2 = prostaglandin H2 + A + H2O [RHEA:42600]
Member: prostaglandin-endoperoxide synthase (EC 1.14.99.1). Genes: PTGS1 (A0A2Y9H5B9)
  (9Z,12Z)-octadecadienoate + AH2 + O2 = (13S)-hydroxy-(9Z,11E)-octadecadienoate + A + H2O [RHEA:75451]
  (9Z,12Z)-octadecadienoate + AH2 + O2 = (13R)-hydroxy-(9Z,11E)-octadecadienoate + A + H2O [RHEA:75455]
  (9Z,12Z)-octadecadienoate + AH2 + O2 = (9R)-hydroxy-(10E,12Z)-octadecadienoate + A + H2O [RHEA:75447]
  (9Z,12Z)-octadecadienoate + AH2 + O2 = (9S)-hydroxy-(10E,12Z)-octadecadienoate + A + H2O [RHEA:75459]
  (5Z,8Z,11Z,14Z)-eicosatetraenoate + AH2 + 2 O2 = prostaglandin H2 + A + H2O [RHEA:23728]
  prostaglandin G2 + AH2 = prostaglandin H2 + A + H2O [RHEA:42600]
  (5Z,8Z,11Z,14Z)-eicosatetraenoate + 2 O2 = prostaglandin G2 [RHEA:42596]
Member: prostaglandin-endoperoxide synthase (EC 1.14.99.1). Genes: PTGS2 (A0A2Y9GLL2)
  (9Z,12Z)-octadecadienoate + AH2 + O2 = (9S)-hydroxy-(10E,12Z)-octadecadienoate + A + H2O [RHEA:75459]
  (9Z,12Z)-octadecadienoate + AH2 + O2 = (9R)-hydroxy-(10E,12Z)-octadecadienoate + A + H2O [RHEA:75447]
  (5Z,8Z,11Z,14Z)-eicosatetraenoate + AH2 + 2 O2 = prostaglandin H2 + A + H2O [RHEA:23728]
  (9Z,12Z)-octadecadienoate + AH2 + O2 = (13S)-hydroxy-(9Z,11E)-octadecadienoate + A + H2O [RHEA:75451]
  (9Z,12Z)-octadecadienoate + AH2 + O2 = (13R)-hydroxy-(9Z,11E)-octadecadienoate + A + H2O [RHEA:75455]
  (5Z,8Z,11Z,14Z)-eicosatetraenoate + 2 O2 = prostaglandin G2 [RHEA:42596]
  prostaglandin G2 + AH2 = prostaglandin H2 + A + H2O [RHEA:42600]
  (5Z,8Z,11Z,14Z)-eicosatetraenoate + AH2 + O2 = (15R)-hydroxy-(5Z,8Z,11Z,13E)-eicosatetraenoate + A + H2O [RHEA:50856]
  2-(prostaglandin G2)-sn-glycero-3-phosphoethanolamine + AH2 = 2-(prostaglandin H2)-sn-glycero-3-phosphoethanolamine + A + H2O [RHEA:54208]
  2-(prostaglandin G2)-sn-glycero-3-phosphocholine + AH2 = 2-(prostaglandin H2)-sn-glycero-3-phosphocholine + A + H2O [RHEA:54216]
  (5Z,8Z,11Z,14Z,17Z)-eicosapentaenoate + AH2 + O2 = (11R)-hydroxy-(5Z,8Z,12E,14Z,17Z)-eicosapentaenoate + A + H2O [RHEA:50848]
  2-(5Z,8Z,11Z,14Z)-eicosatetraenoyl-sn-glycero-3-phosphoethanolamine + 2 O2 = 2-(prostaglandin G2)-sn-glycero-3-phosphoethanolamine [RHEA:54204]
  prostaglandin G3 + AH2 = prostaglandin H3 + A + H2O [RHEA:50448]
  2-(5Z,8Z,11Z,14Z)-eicosatetraenoyl-sn-glycero-3-phosphocholine + AH2 + O2 = 2-[(15S)-hydroxy-(5Z,8Z,11Z,13E)-eicosatetraenoyl]-sn-glycero-3-phosphocholine + A + H2O [RHEA:53684]
  2-glyceryl-prostaglandin G2 + AH2 = 2-glyceryl-prostaglandin H2 + A + H2O [RHEA:45292]
  (5S)-hydroxy-(6E,8Z,11Z,14Z)-eicosatetraenoate + AH2 + O2 = (5S,15R)-dihydroxy-(6E,8Z,11Z,13E)-eicosatetraenoate + A + H2O [RHEA:48812]
  (5Z,8Z,11Z,14Z)-eicosatetraenoate + AH2 + O2 = (11R)-hydroxy-(5Z,8Z,12E,14Z)-eicosatetraenoate + A + H2O [RHEA:50852]
  2-(5Z,8Z,11Z,14Z-eicosatetraenoyl)-glycerol + 2 O2 = 2-glyceryl-prostaglandin G2 [RHEA:45288]
  (5Z,8Z,11Z,14Z)-eicosatetraenoate + O2 = (15R)-hydroperoxy-(5Z,8Z,11Z,13E)-eicosatetraenoate [RHEA:42284]
  (5Z,8Z,11Z,14Z,17Z)-eicosapentaenoate + 2 O2 = prostaglandin G3 [RHEA:50444]
  2-(5Z,8Z,11Z,14Z)-eicosatetraenoyl-sn-glycero-3-phosphocholine + AH2 + O2 = 2-[(11R)-hydroxy-(5Z,8Z,12E,14Z)-eicosatetraenoyl]-sn-glycero-3-phosphocholine + A + H2O [RHEA:53676]
  (15S)-hydroperoxy-(5Z,8Z,11Z,13E)-eicosatetraenoate + AH2 = (15S)-hydroxy-(5Z,8Z,11Z,13E)-eicosatetraenoate + A + H2O [RHEA:48856]
  (8Z,11Z,14Z)-eicosatrienoate + 2 O2 = prostaglandin G1 [RHEA:50424]
  (5S)-hydroxy-(6E,8Z,11Z,14Z)-eicosatetraenoate + AH2 + O2 = (5S,15S)-dihydroxy-(6E,8Z,11Z,13E)-eicosatetraenoate + A + H2O [RHEA:48808]
  (5Z,8Z,11Z,14Z,17Z)-eicosapentaenoate + AH2 + O2 = (18S)-hydroxy-(5Z,8Z,11Z,14Z,16E)-eicosapentaenoate + A + H2O [RHEA:50200]
  (5Z,8Z,11Z,14Z,17Z)-eicosapentaenoate + AH2 + O2 = (15R)-hydroxy-(5Z,8Z,11Z,13E,17Z)-eicosapentaenoate + A + H2O [RHEA:48840]
  prostaglandin G1 + AH2 = prostaglandin H1 + A + H2O [RHEA:50432]
  (4Z,7Z,10Z,13Z,16Z,19Z)-docosahexaenoate + AH2 + O2 = 17R-hydroxy-(4Z,7Z,10Z,13Z,15E,19Z)-docosahexaenoate + A + H2O [RHEA:48816]
  2-(5Z,8Z,11Z,14Z)-eicosatetraenoyl-sn-glycero-3-phosphocholine + AH2 + O2 = 2-[(15R)-hydroxy-(5Z,8Z,11Z,13E)-eicosatetraenoyl]-sn-glycero-3-phosphocholine + A + H2O [RHEA:53680]
  2-(5Z,8Z,11Z,14Z)-eicosatetraenoyl-sn-glycero-3-phosphocholine + 2 O2 = 2-(prostaglandin G2)-sn-glycero-3-phosphocholine [RHEA:54212]
  (9Z,12Z)-octadecadienoate + AH2 + O2 = 13-hydroxy-(9Z,11E)-octadecadienoate + A + H2O [RHEA:50860]
  (5S)-hydroxy-(6E,8Z,11Z,14Z)-eicosatetraenoate + AH2 + O2 = (5S,11R)-dihydroxy-(6E,8Z,12E,14Z)-eicosatetraenoate + A + H2O [RHEA:48804]
  (5Z,8Z,11Z,14Z,17Z)-eicosapentaenoate + AH2 + O2 = (15S)-hydroxy-(5Z,8Z,11Z,13E,17Z)-eicosapentaenoate + A + H2O [RHEA:50196]
  (5Z,8Z,11Z,14Z,17Z)-eicosapentaenoate + AH2 + O2 = (18R)-hydroxy-(5Z,8Z,11Z,14Z,16E)-eicosapentaenoate + A + H2O [RHEA:48836]
  (7Z,10Z,13Z,16Z,19Z)-docosapentaenoate + AH2 + O2 = 13R-hydroxy-(7Z,10Z,14E,16Z,19Z)-docosapentaenoate + A + H2O [RHEA:48852]
  (5Z,8Z,11Z,14Z)-eicosatetraenoate + O2 = 11R-hydroperoxy-(5Z,8Z,12E,14Z)-eicosatetraenoate [RHEA:42280]
  (9Z,12Z)-octadecadienoate + AH2 + O2 = 9-hydroxy-(10E,12Z)-octadecadienoate + A + H2O [RHEA:50864]
  (4Z,7Z,10Z,13Z,16Z,19Z)-docosahexaenoate + AH2 + O2 = 13-hydroxy-(4Z,7Z,10Z,14E,16Z,19Z)-docosahexaenoate + A + H2O [RHEA:48820]
